7,8-dihydroneopterin triphosphate biosynthesis in Mycobacterium paraseoulense

Class: Cofactor biosynthesis. Proteins placed by automatic annotation (unreviewed entries).

Sub-pathway: 7,8-dihydroneopterin triphosphate from GTP
Step 1 of 1: GTP cyclohydrolase I (EC 3.5.4.16). Genes: folE (BST39_27000, A0A1X0I2L0)
  GTP + H2O = 7,8-dihydroneopterin 3'-triphosphate + formate + H(+) [RHEA:17473]
